Organism: Serratia marcescens sub marcescens Db11, genome GCF_000513215.1 (Gammaproteobacteria); 2 of 24 orthologous groups of one pathway present.

- CysG, Uroporphyrinogen-III C-methyltransferase (COG0007; EC 2.1.1.107): SMDB11_RS00610 (WP_025301613.1, 476 aa), SMDB11_RS19075 (WP_025304533.1, 467 aa)
- BtuR, ATP:corrinoid adenosyltransferase (COG2109; EC 2.5.1.17): SMDB11_RS09535 (WP_025303041.1, 196 aa)
Not found in this genome: CobF (COG2243), CobJ (COG1010), CobM (COG2875), CobK (COG2099), CobL (COG2241), CobL (COG2242), CobH (COG2082), CobB (COG1797), CobN (COG1429), CobT2 (COG4547), PduO (COG2096), CobQ (COG1492), CbiB (COG1270), CobY (COG2266), CobU (COG2087), CobS (COG0368), CbiK (COG4822), SirB (COG2138), CbiG (COG2073), CbiD (COG1903), CobT (COG2038), CbiZ (COG1865)

Pathway or system: Cobalamine/B12 biosynthesis.
